Fatty Acid Degradation in Steroidobacter denitrificans DSM 18526
Subsystem of EMBL GEMs Steroidobacter denitrificans DSM 18526, a genome-scale metabolic model of Steroidobacter denitrificans DSM 18526. It holds 3 reactions and 6 genes.
The model file names no subsystems; reactions are grouped by the subsystem or pathway that their identifiers have in BiGG, VMH, KEGG or MetaCyc, so a group may be only a fragment of its pathway.

- Crotonoyl-CoA + H+ + NADH -> Butanoyl-CoA + NAD+ in the cytosol. Acyl-CoA dehydrogenase (butanoyl-CoA) (EC 1.3.99.2), encoded by WP_066918738.1 or WP_066919714.1.
- H+ + Trans-Hex-2-enoyl-CoA + NADH -> Hexanoyl-CoA (n-C6:0CoA) + NAD+ in the cytosol. Acyl-CoA dehydrogenase (hexanoyl-CoA) (EC 1.3.1.44), encoded by WP_066918738.1 or WP_066919714.1 or WP_066922123.1.
- ATP + CoA + Tetradecanoate (n-C14:0) -> AMP + Diphosphate + Tetradecanoyl-CoA (n-C14:0CoA) in the cytosol. Fatty acid  CoA ligase  tetradecanoate, encoded by WP_066918781.1 or WP_066919705.1 or WP_083536640.1.